Nutrient uptake > nitrogen assimilation > nitrate assimilation
Saccharum spontaneum, MapMan bin assignment (PLAZA 5.0)

Identifier: 25.1.3
Parent bin: Nutrient uptake > nitrogen assimilation
Child terms with annotated genes: Nutrient uptake > nitrogen assimilation > nitrate assimilation > nitrate reductase (8); Nutrient uptake > nitrogen assimilation > nitrate assimilation > nitrite reductase (3)

Nutrient uptake > nitrogen assimilation > nitrate assimilation > nitrate reductase (8):
Sspon.04G0024040-1B, Sspon.04G0024040-2C, Sspon.04G0024040-3D, Sspon.04G0024990-1B, Sspon.06G0004940-1A, Sspon.06G0004940-1T, Sspon.06G0004940-2B, Sspon.06G0004940-3C

Nutrient uptake > nitrogen assimilation > nitrate assimilation > nitrite reductase (3):
- Sspon.04G0002730-1A
- Sspon.04G0002730-2C
- Sspon.04G0002730-3D
